L-lysine biosynthesis via DAP pathway in Pseudomonas moorei

Class: Amino-acid biosynthesis. Proteins placed by automatic annotation (unreviewed entries).

Sub-pathway: (S)-tetrahydrodipicolinate from L-aspartate
Step 1 of 4: aspartate kinase (EC 2.7.2.4). Genes: SAMN04490195_4147 (A0A1H1HHP6)
  L-aspartate + ATP = 4-phospho-L-aspartate + ADP [RHEA:23776]
Step 2 of 4: aspartate-semialdehyde dehydrogenase (EC 1.2.1.11). Genes: asd (SAMN04490195_1251, A0A1H1CJT2)
  L-aspartate 4-semialdehyde + phosphate + NADP(+) = 4-phospho-L-aspartate + NADPH + H(+) [RHEA:24284]
Step 3 of 4: 4-hydroxy-tetrahydrodipicolinate synthase (EC 4.3.3.7). Genes: dapA (SAMN04490195_0788, A0A1H0YQH9), dapA (SAMN04490195_1534, A0A1H1D3K7)
  L-aspartate 4-semialdehyde + pyruvate = (2S,4S)-4-hydroxy-2,3,4,5-tetrahydrodipicolinate + H2O + H(+) [RHEA:34171]
Step 4 of 4: 4-hydroxy-tetrahydrodipicolinate reductase (EC 1.17.1.8). Genes: dapB (SAMN04490195_0159, A0A1H0XTG9)
  (S)-2,3,4,5-tetrahydrodipicolinate + NADP(+) + H2O = (2S,4S)-4-hydroxy-2,3,4,5-tetrahydrodipicolinate + NADPH + H(+) [RHEA:35331]
  (S)-2,3,4,5-tetrahydrodipicolinate + NAD(+) + H2O = (2S,4S)-4-hydroxy-2,3,4,5-tetrahydrodipicolinate + NADH + H(+) [RHEA:35323]

Sub-pathway: LL-2,6-diaminopimelate from (S)-tetrahydrodipicolinate (succinylase route)
Step 1 of 3: 2,3,4,5-tetrahydropyridine-2,6-dicarboxylate N-succinyltransferase (EC 2.3.1.117). Genes: dapD (SAMN04490195_0547, A0A1H0YCW7)
  (S)-2,3,4,5-tetrahydrodipicolinate + succinyl-CoA + H2O = (S)-2-succinylamino-6-oxoheptanedioate + CoA [RHEA:17325]
Step 3 of 3: succinyl-diaminopimelate desuccinylase (EC 3.5.1.18). Genes: dapE (SAMN04490195_0542, A0A1H0YCL6)
  N-succinyl-(2S,6S)-2,6-diaminopimelate + H2O = (2S,6S)-2,6-diaminopimelate + succinate [RHEA:22608]

Sub-pathway: DL-2,6-diaminopimelate from LL-2,6-diaminopimelate
Step 1 of 1: diaminopimelate epimerase (EC 5.1.1.7). Genes: dapF (SAMN04490195_5352, A0A1H1IFR1)
  (2S,6S)-2,6-diaminopimelate = meso-2,6-diaminopimelate [RHEA:15393]

Sub-pathway: L-lysine from DL-2,6-diaminopimelate
Step 1 of 1: diaminopimelate decarboxylase (EC 4.1.1.20). Genes: lysA (SAMN04490195_5351, A0A1H1IG31)
  meso-2,6-diaminopimelate + H(+) = L-lysine + CO2 [RHEA:15101]
